Organism: Sphingomonas jeddahensis. Proteins placed by automatic annotation (unreviewed entries).

Member: enoyl-[acyl-carrier-protein] reductase (NADH) (EC 1.3.1.9). Genes: fabI (SPHI_22040, A0A1V2ESR8)
  a 2,3-saturated acyl-[ACP] + NAD(+) = a (2E)-enoyl-[ACP] + NADH + H(+) [RHEA:10240]
Member: beta-ketoacyl-[acyl-carrier-protein] synthase III (EC 2.3.1.180). Genes: fabH (SPHI_22530, A0A1V2ESE1)
  malonyl-[ACP] + acetyl-CoA + H(+) = 3-oxobutanoyl-[ACP] + CO2 + CoA [RHEA:12080]
Member: 3-oxoacyl-[acyl-carrier-protein] reductase (EC 1.1.1.100). Genes: fabG_2 (SPHI_01730, A0A1V2EYE8)
  a (3R)-hydroxyacyl-[ACP] + NADP(+) = a 3-oxoacyl-[ACP] + NADPH + H(+) [RHEA:17397]
Member: beta-ketoacyl-[acyl-carrier-protein] synthase I (EC 2.3.1.41); beta-ketoacyl-[acyl-carrier-protein] synthase II (EC 2.3.1.179). Genes: fabF (SPHI_01750, A0A1V2EYI4)
  a fatty acyl-[ACP] + malonyl-[ACP] + H(+) = a 3-oxoacyl-[ACP] + holo-[ACP] + CO2 [RHEA:22836]
  (9Z)-hexadecenoyl-[ACP] + malonyl-[ACP] + H(+) = 3-oxo-(11Z)-octadecenoyl-[ACP] + holo-[ACP] + CO2 [RHEA:55040]
Other members. Genes: accB (SPHI_29240, A0A1V2EQP0), acpP (SPHI_01740, A0A1V2EZG3)

Pathway: fatty acid biosynthesis (lipid metabolism) in Sphingomonas jeddahensis.
